# Vancomycin resistance - Veillonella dispar
KEGG pathway vdn01502
Organism: Veillonella dispar (Prokaryotes > Bacteria > other Bacillota > Veillonella)
The steps and any description are KEGG's general ones. This genome's genes are matched to them by orthology.
Class: Human Diseases > Drug resistance: antimicrobial

Genes:
ddl (NCTC11831_00782): D-alanine--D-alanine ligase [K01921; EC 6.3.2.4]
alr (NCTC11831_00238): Alanine racemase [K01775; EC 5.1.1.1]
murF (NCTC11831_00777): UDP-N-acetylmuramoyl-tripeptide--D-alanyl-D-alanine ligase [K01929; EC 6.3.2.10]
mraY_1 (NCTC11831_00778): Phospho-N-acetylmuramoyl-pentapeptide-transferase [K01000; EC 2.7.8.13]
murG (NCTC11831_00780): UDP-N-acetylglucosamine--N-acetylmuramyl-(pentapeptide) pyrophosphoryl-undecaprenol N-acetylglucosamine transferase [K02563; EC 2.4.1.227]
